Organism: Pelagimonas phthalicica. Proteins placed by automatic annotation (unreviewed entries).

Sub-pathway: isocitrate from oxaloacetate
Step 1 of 2: citrate synthase (unknown stereospecificity) (EC 2.3.3.16); citrate (Si)-synthase (EC 2.3.3.1). Genes: gltA_3 (TRP8649_02902, A0A238JG28)
  oxaloacetate + acetyl-CoA + H2O = citrate + CoA + H(+) [RHEA:16845]

Sub-pathway: succinate from succinyl-CoA (ligase route)
Step 1 of 1: succinate--CoA ligase (ADP-forming) (EC 6.2.1.5); succinate--CoA ligase (GDP-forming) (EC 6.2.1.4). Genes: sucD_1 (TRP8649_01221, A0A238J966), sucD_2 (TRP8649_01850, A0A238JAK7)
  succinate + ATP + CoA = succinyl-CoA + ADP + phosphate [RHEA:17661]
  GTP + succinate + CoA = succinyl-CoA + GDP + phosphate [RHEA:22120]
Step 1 of 1: succinate--CoA ligase (ADP-forming) (EC 6.2.1.5); succinate--CoA ligase (GDP-forming) (EC 6.2.1.4); malate--CoA ligase (EC 6.2.1.9). Genes: sucC_1 (TRP8649_01223, A0A238J8T6), sucC_2 (TRP8649_01851, A0A238JAK2)
  succinate + ATP + CoA = succinyl-CoA + ADP + phosphate [RHEA:17661]
  GTP + succinate + CoA = succinyl-CoA + GDP + phosphate [RHEA:22120]
  (S)-malate + ATP + CoA = (S)-malyl-CoA + ADP + phosphate [RHEA:26193]

Sub-pathway: fumarate from succinate (eukaryal route)
Step 1 of 1: succinate dehydrogenase (EC 1.3.5.1). Genes: sdhA (TRP8649_01235, A0A238J9V8), sdhB (TRP8649_01239, A0A238JAG5)
  a quinone + succinate = fumarate + a quinol [RHEA:40523]

Sub-pathway: (S)-malate from fumarate
Step 1 of 1: fumarate hydratase (EC 4.2.1.2). Genes: fumC (TRP8649_02429, A0A238JD48)
  (S)-malate = fumarate + H2O [RHEA:12460]

Not placed at a step:
Other members. Genes: TRP8649_01234 (A0A238JB00), mmgD (TRP8649_03315, A0A238JGW4)

Pathway: tricarboxylic acid cycle (carbohydrate metabolism) in Pelagimonas phthalicica.
